Protein homeostasis > ubiquitin-proteasome system > ubiquitin-fold protein deconjugation > ubiquitin deconjugation > UBP deubiquitinase activities > deubiquitinase (UBP1-2)
Cucumis sativus L., MapMan bin assignment (PLAZA 5.0)

Identifier: 19.2.3.1.1.1
Parent bin: Protein homeostasis > ubiquitin-proteasome system > ubiquitin-fold protein deconjugation > ubiquitin deconjugation > UBP deubiquitinase activities

Genes assigned to this bin (1):
- CsaV3_3G010910
